Urea cycle in Lactobacillus gastricus PS3
Subsystem of AGORA2 Lactobacillus gastricus PS3, a genome-scale metabolic model of Lactobacillus gastricus PS3, version 2.01. It holds 7 reactions and 7 genes.
Reactions are grouped by the subsystem they have in other AGORA2 strains.

reaction | equation | compartment | EC | gene rule | PMID
ACGS: N-acetylglutamate synthase | Acetyl-CoA + L-glutamate -> N-acetyl-L-glutamate(2-) + CoA + H+ | cytoplasm | 2.3.1.1 | 1144300.3.587_19_1.peg or 1144300.3.587_19_1.peg | -
ACODAr: Acetylornithine deacetylase, reversible | N(2)-acetyl-L-ornithine + H2O <-> Acetate + Ornithine | cytoplasm | 3.5.1.14, 3.5.1.16 | 1144300.3.584_8.peg or 1144300.3.585_8.peg | -
CITRH: L Citrulline N5 carbamoyldihydrolase | L-citrulline + H2O + 2 H+ <-> CO2 + Ammonium + Ornithine | cytoplasm | - | g.24613.CDS.123 | -
OCBT: ornithine carbamoyltransferase | Carbamoyl phosphate + Ornithine <-> L-citrulline + H+ + phosphate | cytoplasm | 2.1.3.3 | 1144300.3.583_21.peg | -
ORNDC: Ornithine Decarboxylase | H+ + Ornithine -> CO2 + Putrescine | cytoplasm | 4.1.1.17 | g.24613.CDS.63 | -
AGPR: N-acetyl-g-glutamyl-phosphate reductase | 2-acetamido-5-oxopentanoate + NADP+ + phosphate <-> N-acetyl-L-gamma-glutamyl phosphate(3-) + H+ + NADPH | cytoplasm | 1.2.1.38 | 1144300.3.586_5.peg | -
G5SADs: L-Glutamate 5-Semialdehyde Dehydratase (Spontaneous) | L-Glutamate 5-semialdehyde -> 1-Pyrroline-5-carboxylate + H2O + H+ | cytoplasm | - | - | -